CTP biosynthesis via salvage pathway in Streptococcus salivarius K12

Class: Pyrimidine metabolism. Proteins placed by automatic annotation (unreviewed entries).

Sub-pathway: CTP from cytidine
Step 1 of 3: uridine/cytidine kinase (EC 2.7.1.48). Genes: udk (RSSL_02010, J7TR79)
  cytidine + ATP = CMP + ADP + H(+) [RHEA:24674]
  uridine + ATP = UMP + ADP + H(+) [RHEA:16825]
